A KEGG organism pathway
Organism: Uloborus diversus (Eukaryotes > Animals > other Arthropods > Chelicerates)
Derived from the reference map by orthology, which does not show that the pathway is active here.
Only part of this genome's gene assignments is listed here.

Interactions and regulation (reference wiring, genes placed by orthology):
- 129230480 [ANO5]/129227872 [ANO7] changes state to Phosphatidylserine.
- Phosphatidylserine binds 129217730 [MFGE8].
- 129227982 [DRS2] binds CDC50.
- 129227982 [DRS2] changes state to Phosphatidylserine.
- 129219406 [CALR]/129219701 [CALR] binds LRP1.
- LRP1 binds 129220906 [GULP1].
- 129220906 [GULP1] activates Mtl/129227236 [RAC1]/129232744 [RAC1].
- Mtl/129227236 [RAC1]/129232744 [RAC1] activates 129228236 [ABCA1].
- 129222432 [CD36]/129231481 [CD36] indirectly activates 129221477 [MAP2K1]/129224730 [MAP2K1].
- 129221477 [MAP2K1]/129224730 [MAP2K1] phosphorylates rl.
- rl indirectly induces expression of 129221361 [ATP2A]/129232376 [ATP2A].
- 129221361 [ATP2A]/129232376 [ATP2A] indirectly inhibits CaMKII/129224450 [CAMK2].
- CaMKII/129224450 [CAMK2] phosphorylates 129223435 [P38].
- 129223435 [P38] phosphorylates MAPk-Ak2.
- MAPk-Ak2 changes state to 129231431 [ALOX5] (phosphorylation).
- drpr binds 129220906 [GULP1].
- Crk activates mbc by binding.
- mbc activates Mtl/129227236 [RAC1]/129232744 [RAC1].
- Ced-12 binds mbc.
- 129226663 [RAB5B] binds Vps8 group (Vps8, Vps16A, dor, 129217052 [VPS11], 129220081 [VPS33A]).
- rl activates 129221593 [CEBPB].
- S-Adenosyl-L-methionine activates 129219031 [DNMT3].
- 129219031 [DNMT3] indirectly inhibits Mkp3/129222089 [DUSP2S].
- Mkp3/129222089 [DUSP2S] inhibits rl.
- NAD+ activates 129227579 [SIRT1].
- 129227579 [SIRT1] activates exd/129224319 [PBX1].
- Vps16A group (Vps16A, dor, Vps39, 129217052 [VPS11], 129220081 [VPS33A], 129225959 [VPS41]) binds Rab7/129220469 [RAB7A].

Genes:
- RFeSP (129229206): cytochrome b-c1 complex subunit Rieske, mitochondrial-like [K00411; EC 7.1.1.8]
- 129231431: polyunsaturated fatty acid 5-lipoxygenase-like [K00461; EC 1.13.11.34]
- 129219455: gastric triacylglycerol lipase-like [K01052; EC 3.1.1.13]
- 129223988: arginase-1-like [K01476; EC 3.5.3.1]
- 129219740: ornithine decarboxylase-like [K01581; EC 4.1.1.17]
- 129219926: antizyme inhibitor 2-like [K01581; EC 4.1.1.17]
- 129221150: LOW QUALITY PROTEIN: ornithine decarboxylase-like [K01581; EC 4.1.1.17]
- 129221477: dual specificity mitogen-activated protein kinase kinase 1-like [K04368; EC 2.7.12.2]
- 129224730: dual specificity mitogen-activated protein kinase kinase 1-like [K04368; EC 2.7.12.2]
- rl (129222192): LOW QUALITY PROTEIN: mitogen-activated protein kinase 1-like [K04371; EC 2.7.11.24]
- 129227236: LOW QUALITY PROTEIN: ras-related C3 botulinum toxin substrate 1-like [K04392]
- 129232744: ras-related protein ced-10-like isoform X1 [K04392]
- Mtl (129234223): ras-related C3 botulinum toxin substrate 1-like [K04392]
- Crk (129227515): C-crk adapter molecule crk [K04438]
- 129223435: LOW QUALITY PROTEIN: mitogen-activated protein kinase 14-like [K04441; EC 2.7.11.24]
- MAPk-Ak2 (129230707): MAP kinase-activated protein kinase 2-like [K04443; EC 2.7.11.1]
- 129222089: uncharacterized protein LOC129222089 [K04459; EC 3.1.3.16, 3.1.3.48]
- Mkp3 (129231639): dual specificity protein phosphatase 7-like [K04459; EC 3.1.3.16, 3.1.3.48]
- CaMKII (129217792): calcium/calmodulin-dependent protein kinase type II alpha chain [K04515; EC 2.7.11.17]
- 129224450: calcium/calmodulin-dependent protein kinase type II alpha chain-like [K04515; EC 2.7.11.17]
- LRP1 (129230024): low-density lipoprotein receptor-related protein 1-like [K04550]
- 129230005: sphingosine kinase 1-like [K04718; EC 2.7.1.91]
- 129228236: ATP-binding cassette, subfamily A (ABC1), member 1 [K05641]
- 129217364: focal adhesion kinase 1-like [K05725; EC 2.7.10.2]
- 129219238: focal adhesion kinase 1-like [K05725; EC 2.7.10.2]
- 129221361: calcium-transporting ATPase sarcoplasmic/endoplasmic reticulum type-like [K05853; EC 7.2.2.10]
- 129232376: calcium-transporting ATPase sarcoplasmic/endoplasmic reticulum type-like [K05853; EC 7.2.2.10]
- 129216124: cyclic AMP-dependent transcription factor ATF-1-like [K05870]
- Tace (129230976): ADAM 17-like protease [K06059; EC 3.4.24.86]
- 129229259: phospholipase A2 group XV-like [K06129; EC 3.1.1.5]
- 129222432: lysosome membrane protein 2-like [K06259]
- 129231481: lysosome membrane protein 2-like [K06259]
- 129219954: disintegrin and metalloproteinase domain-containing protein 10-like [K06704; EC 3.4.24.81]
- kuz (129227340): disintegrin and metalloproteinase domain-containing protein 10-like [K06704; EC 3.4.24.81]
- 129231158: disintegrin and metalloproteinase domain-containing protein 10-like [K06704; EC 3.4.24.81]
- csw (129229633): tyrosine-protein phosphatase non-receptor type 11-like [K07293; EC 3.1.3.48]
- 129218211: glucose transporter type 1-like isoform X1 [K07299]
- 129219710: solute carrier family 2, facilitated glucose transporter member 1-like [K07299]
- 129219793: solute carrier family 2, facilitated glucose transporter member 1-like [K07299]
- 129219796: solute carrier family 2, facilitated glucose transporter member 1-like [K07299]
- 129219847: solute carrier family 2, facilitated glucose transporter member 1-like isoform X1 [K07299]
- 129230665: glucose transporter type 1-like [K07299]
- 129231818: solute carrier family 2, facilitated glucose transporter member 1-like isoform X1 [K07299]
- Rab14 (129234156): Ras-related protein Rab-14 [K07881]
- 129226663: ras-related protein Rab-5B-like [K07888]
- 129220469: ras-related protein Rab-7a-like [K07897; EC 3.6.5.2]
- Rab7 (129231332): ras-related protein rab7 [K07897; EC 3.6.5.2]
- 129219406: calreticulin-like [K08057]
- 129219701: calreticulin-like [K08057]
- 129221151: hypoxia-inducible factor 1-alpha-like isoform X1 [K08268]
- 129219324: retinoic acid receptor RXR-alpha-A-like [K08524]
- 129229868: retinoic acid receptor RXR-alpha-B-like [K08524]
- 129228605: carnitine O-palmitoyltransferase 1, liver isoform-like [K08765; EC 2.3.1.21]
- 129229264: carnitine O-palmitoyltransferase 1, liver isoform-like [K08765; EC 2.3.1.21]
- 129230745: carnitine O-palmitoyltransferase 1, liver isoform-like [K08765; EC 2.3.1.21]
- tgo (129225604): aryl hydrocarbon receptor nuclear translocator homolog isoform X1 [K09097]
- exd (129222359): homeobox protein extradenticle-like [K09355]
- 129224319: pre-B-cell leukemia transcription factor 1-like [K09355]
- 129221593: CCAAT/enhancer-binding protein epsilon-like [K10048]
- 129227579: NAD-dependent protein deacetylase sirtuin-1-like [K11411; EC 2.3.1.286]
- Ced-12 (129231774): engulfment and cell motility protein 1 [K12366]
- mbc (129217643): dedicator of cytokinesis protein 1 [K13708]
- 129227982: phospholipid-transporting ATPase IA-like [K14802; EC 7.6.2.1]
- 129232819: 85/88 kDa calcium-independent phospholipase A2-like [K16343; EC 3.1.1.4]
- 129234595: 85/88 kDa calcium-independent phospholipase A2-like isoform X1 [K16343; EC 3.1.1.4]
- 129217730: lactadherin [K17253]
- 129219031: DNA (cytosine-5)-methyltransferase 3B-like [K17398; EC 2.1.1.37]
- 129230480: anoctamin-5 [K19480]
- 129227872: anoctamin-7 [K19501]
- Vps8 (129233049): vacuolar protein sorting-associated protein 8 [K20178]
- 129217052: vacuolar protein sorting-associated protein 11 homolog [K20179]
- Vps16A (129217046): vacuolar protein sorting-associated protein 16 homolog [K20180]
- dor (129229308): vacuolar protein sorting-associated protein 18 homolog [K20181]
- 129220081: vacuolar protein sorting-associated protein 33A-like [K20182]
- Vps39 (129217789): vam6/Vps39-like protein [K20183]
- 129225959: vacuolar protein sorting-associated protein 41 homolog isoform X1 [K20184]
- 129220906: PTB domain-containing engulfment adapter protein 1 [K23285]
- drpr (129220255): multiple epidermal growth factor-like domains protein 10/11 [K24068]
- CDC50 (129220142): cell cycle control protein 50 [K26935]

The pathway described above: Efferocytosis - Uloborus diversus
KEGG pathway udv04148
Class: Cellular Processes > Transport and catabolism
